Organism: Okibacterium fritillariae. Proteins placed by automatic annotation (unreviewed entries).

Sub-pathway: L-valine from pyruvate
Step 1 of 4: acetolactate synthase (EC 2.2.1.6). Genes: SAMN06309945_1205 (A0A1T5J3Z5), SAMN06309945_1204 (A0A1T5J4X3)
  2 pyruvate + H(+) = (2S)-2-acetolactate + CO2 [RHEA:25249]
Step 2 of 4: ketol-acid reductoisomerase (NADP(+)) (EC 1.1.1.86); ketol-acid reductoisomerase [NAD(P)(+)] (EC 1.1.1.383). Genes: ilvC (SAMN06309945_1206, A0A1T5J499)
  (2R)-2,3-dihydroxy-3-methylbutanoate + NADP(+) = (2S)-2-acetolactate + NADPH + H(+) [RHEA:22068]
  (2R,3R)-2,3-dihydroxy-3-methylpentanoate + NADP(+) = (S)-2-ethyl-2-hydroxy-3-oxobutanoate + NADPH + H(+) [RHEA:13493]
Step 3 of 4: dihydroxy-acid dehydratase (EC 4.2.1.9). Genes: ilvD (SAMN06309945_1203, A0A1T5J4D1)
  (2R)-2,3-dihydroxy-3-methylbutanoate = 3-methyl-2-oxobutanoate + H2O [RHEA:24809]
  (2R,3R)-2,3-dihydroxy-3-methylpentanoate = (S)-3-methyl-2-oxopentanoate + H2O [RHEA:27694]
Step 4 of 4: branched-chain-amino-acid transaminase (EC 2.6.1.42). Genes: SAMN06309945_1215 (A0A1T5J535)
  L-isoleucine + 2-oxoglutarate = (S)-3-methyl-2-oxopentanoate + L-glutamate [RHEA:24801]
  L-leucine + 2-oxoglutarate = 4-methyl-2-oxopentanoate + L-glutamate [RHEA:18321]
  L-valine + 2-oxoglutarate = 3-methyl-2-oxobutanoate + L-glutamate [RHEA:24813]

Pathway: L-valine biosynthesis (amino-acid biosynthesis) in Okibacterium fritillariae.
